Organism: Setaria viridis
Source: MapMan bin assignment (PLAZA 5.0)

Genes assigned to this bin (4):
- LOC117845450 (large ribosomal subunit protein eL32z)
- LOC117845451 (large ribosomal subunit protein eL32z)
- LOC117860905 (large ribosomal subunit protein eL32z)
- LOC117861411 (large ribosomal subunit protein eL32z)

MapMan bin: Protein biosynthesis > ribosome biogenesis > large ribosomal subunit (LSU) > LSU proteome > component RPL32
Identifier: 17.1.2.1.33
Parent bin: Protein biosynthesis > ribosome biogenesis > large ribosomal subunit (LSU) > LSU proteome
